Lipoprotein biosynthesis (diacylglyceryl transfer) in Blastochloris sulfoviridis

Class: Protein modification. Proteins placed by automatic annotation (unreviewed entries).

Member: phosphatidylglycerol--prolipoprotein diacylglyceryl transferase (EC 2.5.1.145). Genes: lgt (F1193_06325, A0A5M6I262)
  L-cysteinyl-[prolipoprotein] + a 1,2-diacyl-sn-glycero-3-phospho-(1'-sn-glycerol) = an S-1,2-diacyl-sn-glyceryl-L-cysteinyl-[prolipoprotein] + sn-glycerol 1-phosphate + H(+) [RHEA:56712]
